Glycine biosynthesis in Allobogoriella caseilytica

Class: Amino-acid biosynthesis. Proteins placed by automatic annotation (unreviewed entries).

Sub-pathway: glycine from L-serine
Step 1 of 1: glycine hydroxymethyltransferase (EC 2.1.2.1). Genes: glyA (EDD31_2056, A0A3N2BEI7)
  (6R)-5,10-methylene-5,6,7,8-tetrahydrofolate + glycine + H2O = (6S)-5,6,7,8-tetrahydrofolate + L-serine [RHEA:15481]
